Organism: Aristophania vespae. Proteins placed by automatic annotation (unreviewed entries).

Sub-pathway: N(2)-acetyl-L-ornithine from L-glutamate
Step 3 of 4: N-acetyl-gamma-glutamyl-phosphate reductase (EC 1.2.1.38). Genes: argC (GT348_00465, A0A6P1N8X8)
  N-acetyl-L-glutamate 5-semialdehyde + phosphate + NADP(+) = N-acetyl-L-glutamyl 5-phosphate + NADPH + H(+) [RHEA:21588]
Step 4 of 4: acetylornithine transaminase (EC 2.6.1.11). Genes: argD (GT348_00280, A0A6P1NBQ8)
  N(2)-acetyl-L-ornithine + 2-oxoglutarate = N-acetyl-L-glutamate 5-semialdehyde + L-glutamate [RHEA:18049]

Sub-pathway: carbamoyl phosphate from bicarbonate
Step 1 of 1: carbamoyl-phosphate synthase (glutamine-hydrolyzing) (EC 6.3.5.5). Genes: carA (GT348_06005, A0A6P1NBY4)
  hydrogencarbonate + L-glutamine + 2 ATP + H2O = carbamoyl phosphate + L-glutamate + 2 ADP + phosphate + 2 H(+) [RHEA:18633]
  L-glutamine + H2O = L-glutamate + NH4(+) [RHEA:15889]
Step 1 of 1: carbamoyl-phosphate synthase (glutamine-hydrolyzing) (EC 6.3.5.5); carbamoyl-phosphate synthase (ammonia) (EC 6.3.4.16). Genes: carB (GT348_06010, A0A6P1NG21)
  hydrogencarbonate + L-glutamine + 2 ATP + H2O = carbamoyl phosphate + L-glutamate + 2 ADP + phosphate + 2 H(+) [RHEA:18633]
  hydrogencarbonate + NH4(+) + 2 ATP = carbamoyl phosphate + 2 ADP + phosphate + 2 H(+) [RHEA:18029]

Sub-pathway: L-arginine from L-ornithine and carbamoyl phosphate
Step 2 of 3: argininosuccinate synthase (EC 6.3.4.5). Genes: argG (GT348_05695, A0A6P1NEB9)
  L-citrulline + L-aspartate + ATP = 2-(N(omega)-L-arginino)succinate + AMP + diphosphate + H(+) [RHEA:10932]
Step 3 of 3: argininosuccinate lyase (EC 4.3.2.1). Genes: argH (GT348_04705, A0A6P1NBA6)
  2-(N(omega)-L-arginino)succinate = fumarate + L-arginine [RHEA:24020]

Pathway: L-arginine biosynthesis (amino-acid biosynthesis) in Aristophania vespae.
